# Solute transport > carrier-mediated transport > VIT family > iron cation transporter (VTL)

Organism: Brassica rapa
Source: MapMan bin assignment (PLAZA 5.0)

Genes assigned to this bin (6):
BraA03t13540Z, BraA06t24822Z, BraA07t29263Z, BraA08t34840Z, BraA02t07121Z, BraA07t31769Z

Identifier: 24.2.12.3
Parent bin: Solute transport > carrier-mediated transport > VIT family
